Lipoprotein biosynthesis (diacylglyceryl transfer) in Francisella frigiditurris

Class: Protein modification. Proteins placed by automatic annotation (unreviewed entries).

Member: phosphatidylglycerol--prolipoprotein diacylglyceryl transferase (EC 2.5.1.145). Genes: lgt (KX01_1084, A0A1J0KVN8)
  L-cysteinyl-[prolipoprotein] + a 1,2-diacyl-sn-glycero-3-phospho-(1'-sn-glycerol) = an S-1,2-diacyl-sn-glyceryl-L-cysteinyl-[prolipoprotein] + sn-glycerol 1-phosphate + H(+) [RHEA:56712]
